Phytocassane biosynthesis

Organism: Lactuca sativa
Source: Plant Reactome R-LSA-1119583; GO: diterpene phytoalexin biosynthetic process (GO:0051502)

Inferred computationally, by protein orthology, from the curated rice pathway; names of forms and residue numbers follow that pathway's proteins.

Part of: Secondary metabolism

Steps:

(1) ent-copalyl diphosphate->ent-cassa-12,15-diene+diphosphate
Inputs: ent-copalyl diphosphate
Outputs: ent-cassa-12,15-diene + PPi
Compartment: cytosol
Catalyst: gene-LSAT_4X30941, ent-cassa-12,15-diene synthase activity (EC 4.2.3.28)
Where:
  ent-copalyl diphosphate = 5beta,9alpha,10alpha-labda-8(20),13-dien-15-yl diphosphate

Members (1): gene-LSAT_4X30941